# Photosynthesis > photophosphorylation > photosystem II > assembly > assembly factor (LTO1)

Organism: Helianthus annuus
Source: MapMan bin assignment (PLAZA 5.0)

Genes assigned to this bin (2):
- HanXRQChr07g0192501
- HanXRQChr14g0442051

Identifier: 1.1.1.3.18
Parent bin: Photosynthesis > photophosphorylation > photosystem II > assembly
